Organism: Corynebacterium hylobatis. Proteins placed by automatic annotation (unreviewed entries).

Sub-pathway: CDP-diacylglycerol from sn-glycerol 3-phosphate
Step 3 of 3: phosphatidate cytidylyltransferase (EC 2.7.7.41). Genes: EAH68_09945 (A0A3R9ZDP2)
  a 1,2-diacyl-sn-glycero-3-phosphate + CTP + H(+) = a CDP-1,2-diacyl-sn-glycerol + diphosphate [RHEA:16229]

Pathway: CDP-diacylglycerol biosynthesis (phospholipid metabolism) in Corynebacterium hylobatis.
